Organism: Megasphaera hutchinsoni. Proteins placed by automatic annotation (unreviewed entries).

Sub-pathway: spermidine from putrescine
Step 1 of 1: spermidine synthase (EC 2.5.1.16). Genes: speE (HMPREF3182_00135, A0A134CLB7)
  S-adenosyl 3-(methylsulfanyl)propylamine + putrescine = S-methyl-5'-thioadenosine + spermidine + H(+) [RHEA:12721]

Pathway: spermidine biosynthesis (amine and polyamine biosynthesis) in Megasphaera hutchinsoni.
